Organism: Flavivirga eckloniae. Proteins placed by automatic annotation (unreviewed entries).

Member: 6-carboxytetrahydropterin synthase (EC 4.1.2.50). Genes: C1H87_05755 (A0A2K9PMF2), C1H87_12960 (A0A2K9PSP9)
  7,8-dihydroneopterin 3'-triphosphate + H2O = 6-carboxy-5,6,7,8-tetrahydropterin + triphosphate + acetaldehyde + 2 H(+) [RHEA:27966]
Member: 7-carboxy-7-deazaguanine synthase (EC 4.3.99.3). Genes: queE (C1H87_17550, A0A2K9PUC1)
  6-carboxy-5,6,7,8-tetrahydropterin + H(+) = 7-carboxy-7-carbaguanine + NH4(+) [RHEA:27974]

Pathway: 7-cyano-7-deazaguanine biosynthesis (purine metabolism) in Flavivirga eckloniae.
